Organism: Erigeron canadensis
Source: MapMan bin assignment (PLAZA 5.0)

Genes assigned to this bin (2):
- ECA238G4638
- ECA248G1036

MapMan bin: Protein biosynthesis > mRNA quality control > NMD Nonsense-Mediated Decay > effector protein (SMG7)
Identifier: 17.3.2.6
Parent bin: Protein biosynthesis > mRNA quality control > NMD Nonsense-Mediated Decay
